UDP-N-acetyl-alpha-D-glucosamine biosynthesis in Georgenia satyanarayanai

Class: Nucleotide-sugar biosynthesis. Proteins placed by automatic annotation (unreviewed entries).

Sub-pathway: UDP-N-acetyl-alpha-D-glucosamine from N-acetyl-alpha-D-glucosamine 1-phosphate
Step 1 of 1: UDP-N-acetylglucosamine diphosphorylase (EC 2.7.7.23); glucosamine-1-phosphate N-acetyltransferase (EC 2.3.1.157). Genes: glmU (SAMN05216184_10259, A0A2Y9C476)
  N-acetyl-alpha-D-glucosamine 1-phosphate + UTP + H(+) = UDP-N-acetyl-alpha-D-glucosamine + diphosphate [RHEA:13509]
  alpha-D-glucosamine 1-phosphate + acetyl-CoA = N-acetyl-alpha-D-glucosamine 1-phosphate + CoA + H(+) [RHEA:13725]
